# Amyotrophic lateral sclerosis - Herpailurus yagouaroundi (jaguarundi)
KEGG pathway pyu05014
Organism: Herpailurus yagouaroundi (jaguarundi) (Eukaryotes > Animals > Mammals > Carnivora)
Derived from the reference map by orthology, which does not show that the pathway is active here.
Class: Human Diseases > Neurodegenerative disease

Amyotrophic lateral sclerosis (ALS) is a neurodegenerative disorder characterized by a progressive degeneration of motor neurons in the brain and spinal cord. In 90% of patients, ALS is sporadic, with no clear genetic linkage. On the other hand, the remaining 10% of cases show familial inheritance, with mutations in SOD1, TDP43(TARDBP), FUS, or C9orf72 genes being the most frequent causes. In spite of such difference, familial ALS and sporadic ALS have similarities in their pathological features. Proposed disease mechanisms contributing to motor neuron degeneration in ALS are: impaired proteostasis, aberrant RNA processing, mitochondrial disfunction and oxidative stress, microglia activation, and axonal dysfunction.

Interactions and regulation (reference wiring, genes placed by orthology)
APAF1 activates CASP9.
CASP9 activates CASP3.
TARDBP inhibits ND1 group (ND1, ND2, ND3, ND4, ND4L, ND5, ND6, NDUFV1, NDUFV2, NDUFV3, NDUFA1, NDUFA2, NDUFA3, COXFA4L2, NDUFA5, NDUFA6, NDUFA7, NDUFA8, NDUFA9, NDUFA10, NDUFAB1, NDUFA11, NDUFA12, NDUFA13, NDUFB1, NDUFB2, NDUFB3, NDUFB4, NDUFB5, NDUFB6, NDUFB7, NDUFB8, NDUFB9, NDUFB10, NDUFB11, NDUFS1, NDUFS2, NDUFS3, NDUFS4, NDUFS5, NDUFS6, NDUFS7, NDUFS8, NDUFC1, NDUFC2, 121013658 [NDUFA1], 121031307 [NDUFA3], 121026766 [NDUFA4], 121026789 [NDUFA4], 121044712 [NDUFAB1], 121037531 [NDUFA12], 121017835 [NDUFB1], 121033545 [NDUFB1]).
BCL2L1 has lost its interaction with CYCS group (CYCS, 121030343 [CYC], 121034013 [CYC], 121034919 [CYC]).
CYCS group activates CASP9.
BAX indirectly activates CYCS group.
BAD indirectly activates CYCS group.
BCL2 binds SOD1.
SOD1 activates Superoxide/Hydrogen peroxide/Peroxynitrite.
SOD1 inhibits BCL2, TOMM40L/TOMM40 and VDAC1.
SOD1 indirectly inhibits SDHA group (SDHA, SDHB, SDHC, SDHD, 121042025 [SDHD]) and COX3 group (COX3, COX1, COX2, COX4I1, COX4I2, COX5A, COX5B, COX6A1, COX6A2, COX6B1, COX6B2, COX6C, COX7A1, COX7A2, COX7A2L, COX7B, COX7B2, COX7C, COX8A, 121016298 [COX5B], 121028847 [COX5B], 121019824 [COX6B], 121025521 [COX6B], 121012356 [COX7C]).
Superoxide/Hydrogen peroxide/Peroxynitrite inhibits SLC1A2.
BCL2 has lost its interaction with CYCS group.
ALS2 binds RAC1.
ALS2 has lost its interaction with RAB5A.
NOS2 activates Nitric oxide.
PINK1 activates PRKN.
The complex of TBK1 + TANK activates SMCR8 by phosphorylation.
The complex of TBK1 + TANK has lost its interaction with OPTN and SQSTM1.
SQSTM1 has lost its interaction with MAP1LC3B group (MAP1LC3B, MAP1LC3A, MAP1LC3C, 121014983 [MAP1LC]).
OPTN has lost its interaction with MAP1LC3B group.
MTOR inhibits the complex of ULK1/ULK2 + ATG13 + RB1CC1 + ATG101 by phosphorylation.
The complex of C9orf72 + WDR41 + SMCR8 activates RAB8A/RAB39B.
RAB1A has lost its interaction with C9orf72.
C9orf72 has lost its interaction with the complex of ULK1/ULK2 + ATG13 + RB1CC1 + ATG101.
AMBRA1 activates the complex of BECN2/BECN1 + PIK3R4 + NRBF2 + PIK3C3 + ATG14 by phosphorylation.
The complex of BECN2/BECN1 + PIK3R4 + NRBF2 + PIK3C3 + ATG14 activates 1-Phosphatidyl-1D-myo-inositol 3-phosphate.
1-Phosphatidyl-1D-myo-inositol 3-phosphate activates WIPI1/WIPI2.
ATG2A/ATG2B binds WIPI1/WIPI2.
SOD1 inhibits the complex of PSMA6 group (PSMA6, PSMA2, PSMA4, PSMA7, PSMA8, PSMA5, PSMA1, PSMA3, PSMB6, PSMB7, PSMB3, PSMB2, PSMB5, PSMB1, PSMB4, 121039007 [PSMA6]) + PSMC2 group (PSMC2, PSMC1, PSMC4, PSMC6, PSMC3, PSMC5, PSMD2, PSMD1, PSMD3, PSMD9, PSMD12, PSMD11, PSMD6, PSMD7, PSMD13, PSMD4, PSMD14, PSMD8, ADRM1, SEM1) by phosphorylation.
SOD1 has lost its interaction with PPP3CA group (PPP3CA, PPP3CB, PPP3CC, PPP3R1, PPP3R2).
SOD1 inhibits DERL1.
PPP3CA group has lost its interaction with TARDBP.
TARDBP indirectly inhibits the complex of PSMA6 group + PSMC2 group.
The complex of ULK1/ULK2 + ATG13 + ATG101 activates the complex of BECN2/BECN1 + PIK3R4 + NRBF2 + PIK3C3 + ATG14 by phosphorylation.
NCBP1 binds RNA.
NXF1 group (NXF1, 121021741 [NXF], 121024356 [NXF], 121024860 [NXF]) binds RNA.
ALYREF binds RNA.
NXT1/NXT2 binds RNA.
SRSF3/121024366 [SRSF7] binds RNA.
The complex of PRKN + HDAC6 activates TARDBP by ubiquitination.
TARDBP has lost its interaction with RNA.
FUS has lost its interaction with RNA.
ATXN2/ATXN2L has lost its interaction with RNA.
HNRNPA3 group (HNRNPA3, HNRNPA1, HNRNPA2B1, 121016406 [HNRNPA1_3], 121024045 [HNRNPA1_3], 121031657 [HNRNPA1_3], 121033532 [HNRNPA1_3], 121039302 [HNRNPA1_3]) has lost its interaction with RNA.
L-Glutamate activates GRIA1 group (GRIA1, GRIA2, GRIN1, GRIN2A, GRIN2B, GRIN2C, GRIN2D).
SOD1 inhibits HSPA5 by phosphorylation.
HSPA5 inhibits ATF6, ERN1 and EIF2AK3 by phosphorylation.
ERN1 activates XBP1 and TRAF2.
TRAF2 activates MAP3K5 and 121020796 [CASP12].
ATF6 induces expression of DDIT3.
EIF2AK3 activates EIF2S1.
EIF2S1 activates ATF4.
ATF4 induces expression of DDIT3.
CHCHD10 has lost its interaction with TARDBP.
VAPB inhibits ATF6 by phosphorylation.
TNF activates TNFRSF1A/TNFRSF1B.
TNFRSF1A/TNFRSF1B activates DAXX.
DAXX activates MAP3K5.
MAP3K5 activates MAP2K3 and MAP2K6 by phosphorylation.
MAP2K6 activates MAPK11 group (MAPK11, MAPK14, MAPK13, MAPK12) by phosphorylation.
MAPK11 group phosphorylates NEFL, NEFM and NEFH.
NEFH inhibits KIF5B group (KIF5B, KIF5C, KIF5A, KLC3, KLC2, KLC4, KLC1).
NEFM inhibits KIF5B group.
NEFL inhibits KIF5B group.
MAP2K3 activates MAPK11 group by phosphorylation.
NOS1 activates Nitric oxide.
NRG1 group (NRG1, NRG2, NRG3, NRG4) has lost its interaction with ERBB4.
Copper activates SOD1.
SOD1 activates Hydrogen peroxide.
GPX1 group (GPX1, GPX8, GPX5, GPX6, GPX7, GPX2, GPX3) activates H2O.
CAT activates H2O.
SOD1 activates Hydroxyl radical.
Hydroxyl radical inhibits NEFL, NEFM and NEFH.
SOD1 inhibits NEFL.
PRPH binds NEFL, NEFM and NEFH.
SOD1 inhibits the complex of HAP1 + DCTN1 group (DCTN1, DCTN2, DCTN3, DCTN4, DCTN5, DCTN6, ACTR1B, ACTR1A, ACTR10) + DNAH10 group (DNAH10, DNAH14, DNAH2, DNAH9, DNAH12, DNAH1, DNAH17, DNAH6, DNAH3, DNAH11, DNAH8, DNAH7, DNAH5, DNALI1, DNAI1, DNAI2, DNAL1, DNAL4).

Genes
SDHA (121021783): succinate dehydrogenase [ubiquinone] flavoprotein subunit, mitochondrial isoform X1 [K00234; EC 1.3.5.1]
SDHB (121021883): succinate dehydrogenase [ubiquinone] iron-sulfur subunit, mitochondrial [K00235; EC 1.3.5.1]
SDHC (121015470): succinate dehydrogenase cytochrome b560 subunit, mitochondrial [K00236]
SDHD (121035386): succinate dehydrogenase [ubiquinone] cytochrome b small subunit, mitochondrial isoform X1 [K00237]
121042025: succinate dehydrogenase (ubiquinone) membrane anchor subunit [K00237]
UQCRFS1 (121024703): ubiquinol-cytochrome c reductase iron-sulfur subunit [K00411; EC 7.1.1.8]
CYTB (26129881): cytochrome b [K00412]
CYC1 (121043133): ubiquinol-cytochrome c reductase cytochrome c1 subunit [K00413]
UQCRC1 (121011166): ubiquinol-cytochrome c reductase core subunit 1 [K00414]
UQCRC2 (121019403): ubiquinol-cytochrome c reductase core subunit 2 [K00415]
UQCRH (121027060): ubiquinol-cytochrome c reductase subunit 6 [K00416]
121027103: ubiquinol-cytochrome c reductase subunit 7 [K00417]
UQCRB (121042730): ubiquinol-cytochrome c reductase subunit 7 [K00417]
UQCRQ (121010691): ubiquinol-cytochrome c reductase subunit 8 [K00418]
UQCR10 (121022686): ubiquinol-cytochrome c reductase subunit 9 [K00419]
UQCR11 (121021430): ubiquinol-cytochrome c reductase subunit 10 [K00420]
121038261: ubiquinol-cytochrome c reductase subunit 10 [K00420]
GPX1 (121011197): glutathione peroxidase [K00432; EC 1.11.1.9]
GPX8 (121015946): glutathione peroxidase [K00432; EC 1.11.1.9]
GPX5 (121018344): glutathione peroxidase [K00432; EC 1.11.1.9]
GPX6 (121018345): glutathione peroxidase [K00432; EC 1.11.1.9]
GPX7 (121027132): glutathione peroxidase [K00432; EC 1.11.1.9]
GPX2 (121031905): glutathione peroxidase [K00432; EC 1.11.1.9]
GPX3 (121045279): glutathione peroxidase [K00432; EC 1.11.1.9]
PIK3C3 (121032993): phosphatidylinositol 3-kinase catalytic subunit type 3 [K00914; EC 2.7.1.137]
APAF1 (121040562): apoptotic protease-activating factor 1 isoform X1 [K02084]
ATP8 (26129875): ATP synthase F0 subunit 8 [K02125]
ATP6 (26129851): ATP synthase F0 subunit 6 [K02126]
ATP5PB (121027672): ATP synthase F(0) complex subunit B1, mitochondrial [K02127]
121013560: F-type H+-transporting ATPase subunit c [K02128]
121013911: F-type H+-transporting ATPase subunit c [K02128]
121026225: F-type H+-transporting ATPase subunit c [K02128]
ATP5MC3 (121030730): ATP synthase F(0) complex subunit C3, mitochondrial [K02128]
121037957: F-type H+-transporting ATPase subunit c [K02128]
ATP5MC2 (121038479): ATP synthase F(0) complex subunit C2, mitochondrial isoform X1 [K02128]
ATP5MC1 (121044831): ATP synthase F(0) complex subunit C1, mitochondrial [K02128]
ATP5PF (121036053): ATP synthase-coupling factor 6, mitochondrial [K02131]
ATP5F1A (121032976): ATP synthase subunit alpha, mitochondrial [K02132]
ATP5F1B (121040909): ATP synthase subunit beta, mitochondrial [K02133; EC 7.1.2.2]
ATP5F1D (121024508): ATP synthase subunit delta, mitochondrial [K02134]
ATP5F1E (121019955): ATP synthase subunit epsilon, mitochondrial [K02135]
ATP5F1C (121014841): ATP synthase subunit gamma, mitochondrial isoform X1 [K02136]
121033850: F-type H+-transporting ATPase subunit O [K02137]
ATP5PO (121035978): ATP synthase subunit O, mitochondrial [K02137]
ATP5PD (121017895): ATP synthase subunit d, mitochondrial [K02138]
BAD (121023947): bcl2-associated agonist of cell death [K02158]
BAX (121018751): apoptosis regulator BAX isoform X1 [K02159]
BCL2 (121032687): apoptosis regulator Bcl-2 [K02161]
CASP3 (121039672): caspase-3 isoform X1 [K02187; EC 3.4.22.56]
COX1 (26129872): cytochrome c oxidase subunit I [K02256; EC 7.1.1.9]
COX2 (26129874): cytochrome c oxidase subunit II [K02261]
COX3 (26129852): cytochrome c oxidase subunit III [K02262]
COX4I1 (121009893): cytochrome c oxidase subunit 4 [K02263]
COX4I2 (121012342): cytochrome c oxidase subunit 4 [K02263]
COX5A (121042004): cytochrome c oxidase subunit 5a [K02264]
121016298: cytochrome c oxidase subunit 5b [K02265]
COX5B (121016389): cytochrome c oxidase subunit 5b [K02265]
121028847: cytochrome c oxidase subunit 5b [K02265]
COX6A1 (121010229): cytochrome c oxidase subunit 6a [K02266]
COX6A2 (121022994): cytochrome c oxidase subunit 6a [K02266]
COX6B1 (121011557): cytochrome c oxidase subunit 6b [K02267]
121019824: cytochrome c oxidase subunit 6b [K02267]
COX6B2 (121023356): cytochrome c oxidase subunit 6b [K02267]
121025521: cytochrome c oxidase subunit 6b [K02267]
COX6C (121042768): cytochrome c oxidase subunit 6c [K02268]
COX7A1 (121011523): cytochrome c oxidase subunit 7a [K02270]
COX7A2 (121029678): cytochrome c oxidase subunit 7a [K02270]
COX7A2L (121044392): cytochrome c oxidase subunit 7a [K02270]
COX7B (121025331): cytochrome c oxidase subunit 7b [K02271]
COX7B2 (121036249): cytochrome c oxidase subunit 7b [K02271]
121012356: cytochrome c oxidase subunit 7c [K02272]
COX7C (121013570): cytochrome c oxidase subunit 7c [K02272]
COX8A (121023724): cytochrome c oxidase subunit 8 [K02273]
DAXX (121029283): death domain-associated protein 6 [K02308]
PSMA1 (121018175): proteasome subunit alpha type-1 isoform X1 [K02725; EC 3.4.25.1]
PSMA2 (121028938): proteasome subunit alpha type-2 [K02726; EC 3.4.25.1]
PSMA3 (121031828): proteasome subunit alpha type-3 [K02727; EC 3.4.25.1]
PSMA4 (121042244): proteasome subunit alpha type-4 [K02728; EC 3.4.25.1]
PSMA5 (121027626): proteasome subunit alpha type-5 [K02729; EC 3.4.25.1]
PSMA6 (121031655): proteasome subunit alpha type-6 isoform X1 [K02730; EC 3.4.25.1]
121039007: 20S proteasome subunit alpha 1 [K02730; EC 3.4.25.1]
PSMA7 (121020006): proteasome subunit alpha type-7 [K02731; EC 3.4.25.1]
PSMA8 (121033067): proteasome subunit alpha-type 8 [K02731; EC 3.4.25.1]
PSMB1 (121013159): proteasome subunit beta type-1 isoform X1 [K02732; EC 3.4.25.1]
PSMB2 (121026160): proteasome subunit beta type-2 isoform X1 [K02734; EC 3.4.25.1]
PSMB3 (121044889): proteasome subunit beta type-3 [K02735; EC 3.4.25.1]
PSMB4 (121021093): proteasome subunit beta type-4 [K02736; EC 3.4.25.1]
PSMB5 (121031504): proteasome subunit beta type-5 [K02737; EC 3.4.25.1]
PSMB6 (121016051): proteasome subunit beta type-6 [K02738; EC 3.4.25.1]
PSMB7 (121034971): proteasome subunit beta type-7 isoform X1 [K02739; EC 3.4.25.1]
PSMD2 (121034081): 26S proteasome non-ATPase regulatory subunit 2 [K03028]
PSMD4 (121021062): 26S proteasome non-ATPase regulatory subunit 4 isoform X1 [K03029]
PSMD14 (121030609): 26S proteasome non-ATPase regulatory subunit 14 [K03030]
PSMD8 (121011508): 26S proteasome non-ATPase regulatory subunit 8 [K03031]
PSMD1 (121014448): 26S proteasome non-ATPase regulatory subunit 1 [K03032]
PSMD3 (121044921): 26S proteasome non-ATPase regulatory subunit 3 isoform X1 [K03033]
PSMD12 (121015294): 26S proteasome non-ATPase regulatory subunit 12 [K03035]
PSMD11 (121017138): 26S proteasome non-ATPase regulatory subunit 11 [K03036]
PSMD6 (121016766): 26S proteasome non-ATPase regulatory subunit 6 [K03037]
PSMD7 (121009729): 26S proteasome non-ATPase regulatory subunit 7 [K03038]
PSMD13 (121022775): 26S proteasome non-ATPase regulatory subunit 13 [K03039]
PSMC2 (121028842): 26S proteasome regulatory subunit 7 [K03061]
PSMC1 (121032180): 26S proteasome regulatory subunit 4 [K03062]
PSMC4 (121011450): 26S proteasome regulatory subunit 6B isoform X1 [K03063]
PSMC6 (121031768): 26S proteasome regulatory subunit 10B isoform X1 [K03064]
PSMC3 (121043441): 26S proteasome regulatory subunit 6A [K03065]
PSMC5 (121015264): 26S proteasome regulatory subunit 8 isoform X1 [K03066]
TNF (121022312): tumor necrosis factor [K03156]
TNFRSF1A (121021982): tumor necrosis factor receptor superfamily member 1A isoform X1 [K03158]
TRAF2 (121020261): TNF receptor-associated factor 2 isoform X1 [K03173; EC 2.3.2.27]
EIF2S1 (121031936): eukaryotic translation initiation factor 2 subunit 1 [K03237]
CAT (121043560): catalase [K03781; EC 1.11.1.6]
ND1 (26129864): NADH dehydrogenase subunit 1 [K03878; EC 7.1.1.2]
ND2 (26129867): NADH dehydrogenase subunit 2 [K03879; EC 7.1.1.2]
ND3 (26129876): NADH dehydrogenase subunit 3 [K03880; EC 7.1.1.2]
ND4 (26129855): NADH dehydrogenase subunit 4 [K03881; EC 7.1.1.2]
ND4L (26129877): NADH dehydrogenase subunit 4L [K03882; EC 7.1.1.2]
ND5 (26129880): NADH dehydrogenase subunit 5 [K03883; EC 7.1.1.2]
ND6 (26129857): NADH dehydrogenase subunit 6 [K03884; EC 7.1.1.2]
NDUFS1 (121030961): NADH-ubiquinone oxidoreductase 75 kDa subunit, mitochondrial [K03934; EC 7.1.1.2]
NDUFS2 (121015474): NADH dehydrogenase [ubiquinone] iron-sulfur protein 2, mitochondrial [K03935; EC 7.1.1.2]
NDUFS3 (121043437): NADH dehydrogenase [ubiquinone] iron-sulfur protein 3, mitochondrial [K03936; EC 7.1.1.2]
NDUFS4 (121044517): NADH dehydrogenase [ubiquinone] iron-sulfur protein 4, mitochondrial isoform X1 [K03937]
NDUFS5 (121026899): NADH dehydrogenase [ubiquinone] iron-sulfur protein 5 [K03938]
NDUFS6 (121042216): NADH dehydrogenase [ubiquinone] iron-sulfur protein 6, mitochondrial [K03939]
NDUFS7 (121021303): NADH dehydrogenase [ubiquinone] iron-sulfur protein 7, mitochondrial [K03940; EC 7.1.1.2]
NDUFS8 (121023907): NADH dehydrogenase [ubiquinone] iron-sulfur protein 8, mitochondrial [K03941; EC 7.1.1.2]
NDUFV1 (121023971): NADH dehydrogenase [ubiquinone] flavoprotein 1, mitochondrial [K03942; EC 7.1.1.2]
NDUFV2 (121033178): NADH dehydrogenase [ubiquinone] flavoprotein 2, mitochondrial [K03943; EC 7.1.1.2]
NDUFV3 (121035897): NADH dehydrogenase [ubiquinone] flavoprotein 3, mitochondrial isoform X1 [K03944]
121013658: NADH dehydrogenase (ubiquinone) 1 alpha subcomplex subunit 1 [K03945]
NDUFA1 (121025390): NADH dehydrogenase [ubiquinone] 1 alpha subcomplex subunit 1 [K03945]
NDUFA2 (121010824): NADH dehydrogenase [ubiquinone] 1 alpha subcomplex subunit 2 [K03946]
NDUFA3 (121018850): NADH dehydrogenase [ubiquinone] 1 alpha subcomplex subunit 3 isoform X1 [K03947]
121031307: NADH dehydrogenase (ubiquinone) 1 alpha subcomplex subunit 3 [K03947]
121026766: NADH dehydrogenase (ubiquinone) 1 alpha subcomplex subunit 4 [K03948]
121026789: NADH dehydrogenase (ubiquinone) 1 alpha subcomplex subunit 4 [K03948]
COXFA4L2 (121040888): NADH dehydrogenase [ubiquinone] 1 alpha subcomplex subunit 4-like 2 [K03948]
NDUFA5 (121028407): NADH dehydrogenase [ubiquinone] 1 alpha subcomplex subunit 5 isoform X1 [K03949]
NDUFA6 (121040247): NADH dehydrogenase [ubiquinone] 1 alpha subcomplex subunit 6 [K03950]
NDUFA7 (121013887): NADH dehydrogenase [ubiquinone] 1 alpha subcomplex subunit 7 [K03951]
NDUFA8 (121034940): NADH dehydrogenase [ubiquinone] 1 alpha subcomplex subunit 8 [K03952]
NDUFA9 (121022026): NADH dehydrogenase [ubiquinone] 1 alpha subcomplex subunit 9, mitochondrial [K03953]
NDUFA10 (121014343): NADH dehydrogenase [ubiquinone] 1 alpha subcomplex subunit 10, mitochondrial isoform X1 [K03954]
NDUFAB1 (121019380): acyl carrier protein, mitochondrial [K03955]
121044712: NADH dehydrogenase (ubiquinone) 1 alpha/beta subcomplex 1, acyl-carrier protein [K03955]
NDUFA11 (121021313): NADH dehydrogenase [ubiquinone] 1 alpha subcomplex subunit 11 [K03956]
121017835: NADH dehydrogenase (ubiquinone) 1 beta subcomplex subunit 1 [K03957]
NDUFB1 (121032405): NADH dehydrogenase [ubiquinone] 1 beta subcomplex subunit 1 [K03957]
121033545: NADH dehydrogenase (ubiquinone) 1 beta subcomplex subunit 1 [K03957]
NDUFB2 (121028242): NADH dehydrogenase [ubiquinone] 1 beta subcomplex subunit 2, mitochondrial [K03958]
NDUFB3 (121030905): NADH dehydrogenase [ubiquinone] 1 beta subcomplex subunit 3 isoform X1 [K03959]
NDUFB4 (121036296): NADH dehydrogenase [ubiquinone] 1 beta subcomplex subunit 4 isoform X1 [K03960]
NDUFB5 (121034026): NADH dehydrogenase [ubiquinone] 1 beta subcomplex subunit 5, mitochondrial isoform X1 [K03961]
NDUFB6 (121034562): NADH dehydrogenase [ubiquinone] 1 beta subcomplex subunit 6 [K03962]
NDUFB7 (121024689): NADH dehydrogenase [ubiquinone] 1 beta subcomplex subunit 7 [K03963]
NDUFB8 (121037114): NADH dehydrogenase [ubiquinone] 1 beta subcomplex subunit 8, mitochondrial isoform X1 [K03964]
NDUFB9 (121042958): NADH dehydrogenase [ubiquinone] 1 beta subcomplex subunit 9 isoform X1 [K03965]
NDUFB10 (121019699): NADH dehydrogenase [ubiquinone] 1 beta subcomplex subunit 10 [K03966]
NDUFC1 (121029544): NADH dehydrogenase [ubiquinone] 1 subunit C1, mitochondrial [K03967]
NDUFC2 (121039342): NADH dehydrogenase [ubiquinone] 1 subunit C2 [K03968]
PPP3CA (121031929): serine/threonine-protein phosphatase 2B catalytic subunit alpha isoform isoform X1 [K04348; EC 3.1.3.16]
PPP3CB (121036791): serine/threonine-protein phosphatase 2B catalytic subunit beta isoform isoform X1 [K04348; EC 3.1.3.16]
PPP3CC (121039877): serine/threonine-protein phosphatase 2B catalytic subunit gamma isoform isoform X1 [K04348; EC 3.1.3.16]
ATF4 (121040318): cyclic AMP-dependent transcription factor ATF-4 [K04374]
RAC1 (121017559): ras-related C3 botulinum toxin substrate 1 isoform X1 [K04392]
CASP9 (121021539): caspase-9 isoform X1 [K04399; EC 3.4.22.62]
MAP3K5 (121013412): mitogen-activated protein kinase kinase kinase 5 isoform X1 [K04426; EC 2.7.11.25]
MAP2K3 (121015779): dual specificity mitogen-activated protein kinase kinase 3 [K04432; EC 2.7.12.2]
MAP2K6 (121015350): dual specificity mitogen-activated protein kinase kinase 6 isoform X1 [K04433; EC 2.7.12.2]
MAPK11 (121024845): mitogen-activated protein kinase 11 [K04441; EC 2.7.11.24]
MAPK14 (121029354): mitogen-activated protein kinase 14 isoform X1 [K04441; EC 2.7.11.24]
MAPK13 (121029356): mitogen-activated protein kinase 13 isoform X1 [K04441; EC 2.7.11.24]
MAPK12 (121040120): mitogen-activated protein kinase 12 [K04441; EC 2.7.11.24]
TP53 (121015982): cellular tumor antigen p53 [K04451]
DDIT3 (121040880): DNA damage-inducible transcript 3 protein [K04452]
UBQLN1 (121014229): ubiquilin-1 isoform X1 [K04523]
UBQLN4 (121015462): LOW QUALITY PROTEIN: ubiquilin-4 [K04523]
UBQLN3 (121021147): ubiquilin-3 [K04523]
UBQLN2 (121024611): ubiquilin-2 [K04523]
PRKN (121013069): E3 ubiquitin-protein ligase parkin isoform X1 [K04556; EC 2.3.2.31]
SOD1 (121036018): superoxide dismutase [Cu-Zn] [K04565; EC 1.15.1.1]
CCS (121023975): copper chaperone for superoxide dismutase [K04569]
BCL2L1 (121012341): bcl-2-like protein 1 [K04570]
NEFL (121039846): neurofilament light polypeptide [K04572]
NEFM (121039847): neurofilament medium polypeptide (neurofilament 3) [K04573]
NEFH (121022603): neurofilament heavy polypeptide [K04574]
ALS2 (121030915): amyotrophic lateral sclerosis 2 protein [K04575]
HAP1 (121044996): LOW QUALITY PROTEIN: huntingtin-associated protein 1 [K04647]
DCTN1 (121019224): dynactin subunit 1 isoform X1 [K04648]
BID (121021909): BH3-interacting domain death agonist [K04726]
121020796: caspase 12 [K04741; EC 3.4.22.-]
ITPR3 (121029298): inositol 1,4,5-trisphosphate receptor type 3 isoform X1 [K04960]
ERBB4 (121031014): receptor tyrosine-protein kinase erbB-4 isoform X1 [K05085; EC 2.7.10.1]
TNFRSF1B (121021339): LOW QUALITY PROTEIN: tumor necrosis factor receptor superfamily member 1B [K05141]
GRIA1 (121045437): glutamate receptor 1 isoform X1 [K05197]
GRIA2 (121028050): glutamate receptor 2 isoform X1 [K05198]
GRIN1 (121020230): glutamate receptor ionotropic, NMDA 1 isoform X1 [K05208]
GRIN2A (121019534): glutamate receptor ionotropic, NMDA 2A [K05209]
GRIN2B (121038896): glutamate receptor ionotropic, NMDA 2B [K05210]
GRIN2C (121017884): glutamate receptor ionotropic, NMDA 2C isoform X1 [K05211]
GRIN2D (121018883): glutamate receptor ionotropic, NMDA 2D [K05212]
TBK1 (121040822): serine/threonine-protein kinase TBK1 isoform X1 [K05410; EC 2.7.11.10]
NRG1 (121039802): pro-neuregulin-1, membrane-bound isoform isoform X1 [K05455]
NRG2 (121010798): LOW QUALITY PROTEIN: pro-neuregulin-2, membrane-bound isoform [K05456]
NRG3 (121036666): pro-neuregulin-3, membrane-bound isoform [K05457]
NRG4 (121042043): pro-neuregulin-4, membrane-bound isoform [K05458]
SLC1A2 (121043545): excitatory amino acid transporter 2 isoform X1 [K05613]
PINK1 (121022375): serine\/threonine-protein kinase PINK1, mitochondrial isoform X1 [K05688; EC 2.7.11.1]
ACTB (121017536): actin, cytoplasmic 1 [K05692]
ACTG1 (121018052): actin, cytoplasmic 2 [K05692]
PFN3 (121011744): profilin-3 [K05759]
PFN1 (121016065): profilin-1 [K05759]
121024901: profilin-1-like [K05759]
PFN2 (121033829): profilin-2 isoform X1 [K05759]
PFN4 (121044195): profilin-4 isoform X1 [K05759]
VDAC1 (121010701): voltage-dependent anion-selective channel protein 1 [K05862]
PPP3R1 (121019078): calcineurin subunit B type 1 isoform X1 [K06268]
PPP3R2 (121034769): calcineurin subunit B type 2 [K06268]
ADRM1 (121020003): proteasomal ubiquitin receptor ADRM1 [K06691]
PSMD9 (121010360): 26S proteasome non-ATPase regulatory subunit 9 [K06693]
MTOR (121021042): serine/threonine-protein kinase mTOR isoform X1 [K07203; EC 2.7.11.1]
TUBAL3 (121014875): tubulin alpha chain-like 3 [K07374]
121021590: tubulin alpha-8 chain-like [K07374]
TUBA8 (121022084): tubulin alpha-8 chain [K07374]
TUBA4A (121031099): tubulin alpha-4A chain [K07374]
121038622: tubulin alpha-1B chain [K07374]
121038623: tubulin alpha-1A chain [K07374]
121038624: tubulin alpha-1C chain [K07374]
MC1R (121009986): uncharacterized protein LOC121009986 [K07375]
TUBB1 (121019953): tubulin beta-1 chain isoform X1 [K07375]
TUBB4B (121020288): tubulin beta-4B chain [K07375]
TUBB2B (121020299): tubulin beta-2B chain [K07375]
TUBB2A (121020564): tubulin beta-2A chain [K07375]
TUBB4A (121021542): tubulin beta-4A chain [K07375]
TUBB (121023080): tubulin beta chain [K07375]
TUBB6 (121033206): tubulin beta-6 chain isoform X1 [K07375]
PRPH (121038618): peripherin [K07607]
RAB1A (121019101): ras-related protein Rab-1A [K07874]
RAB5A (121033616): ras-related protein Rab-5A [K07887]
RAB8A (121010943): ras-related protein Rab-8A [K07901]
RAB39B (121024832): ras-related protein Rab-39B [K07925]
ULK2 (121015838): serine/threonine-protein kinase ULK2 isoform X1 [K08269; EC 2.7.11.1]
ATG13 (121043466): autophagy-related protein 13 isoform X1 [K08331]
PIK3R4 (121033661): phosphoinositide 3-kinase regulatory subunit 4 [K08333; EC 2.7.11.1]
BECN2 (121014984): beclin-2 [K08334]
BECN1 (121045044): beclin-1 isoform X1 [K08334]
CYCS (121028606): cytochrome c [K08738]
121030343: cytochrome c [K08738]
121034013: cytochrome c [K08738]
121034919: cytochrome c [K08738]
ERN1 (121015275): serine/threonine-protein kinase/endoribonuclease IRE1 isoform X1 [K08852; EC 2.7.11.1, 3.1.26.-]
EIF2AK3 (121044477): eukaryotic translation initiation factor 2-alpha kinase 3 isoform X1 [K08860; EC 2.7.11.1]
XBP1 (121022649): LOW QUALITY PROTEIN: X-box-binding protein 1 [K09027]
ATF6 (121020843): cyclic AMP-dependent transcription factor ATF-6 alpha isoform X1 [K09054]
TPR (121011854): nucleoprotein TPR isoform X1 [K09291]
HSPA5 (121034988): endoplasmic reticulum chaperone BiP [K09490; EC 5.6.1.10]
KIF5B (121014641): kinesin-1 heavy chain [K10396; EC 5.6.1.3]
KIF5C (121030544): kinesin heavy chain [K10396; EC 5.6.1.3]
KIF5A (121040872): kinesin heavy chain isoform X1 [K10396; EC 5.6.1.3]
KLC3 (121018608): kinesin light chain 3 [K10407]
KLC2 (121023858): kinesin light chain 2 [K10407]
KLC4 (121029473): kinesin light chain 4 [K10407]
KLC1 (121032335): kinesin light chain 1 isoform X1 [K10407]
DNAH10 (121010404): dynein axonemal heavy chain [K10408]
DNAH14 (121015173): dynein axonemal heavy chain [K10408]
DNAH2 (121015751): dynein axonemal heavy chain [K10408]
DNAH9 (121015888): dynein axonemal heavy chain [K10408]
DNAH12 (121016815): dynein axonemal heavy chain [K10408]
DNAH1 (121016875): dynein axonemal heavy chain [K10408]
DNAH17 (121018134): dynein axonemal heavy chain [K10408]
DNAH6 (121019182): dynein axonemal heavy chain [K10408]
DNAH3 (121019418): dynein axonemal heavy chain [K10408]
DNAH11 (121028644): dynein axonemal heavy chain [K10408]
DNAH8 (121029238): dynein axonemal heavy chain [K10408]
DNAH7 (121030853): dynein axonemal heavy chain [K10408]
DNAH5 (121042771): dynein axonemal heavy chain [K10408]
DNAI1 (121034593): dynein axonemal intermediate chain 1 [K10409]
DNALI1 (121026800): dynein axonemal light intermediate chain 1 [K10410]
DNAL1 (121032022): dynein axonemal light chain 1 [K10411]
DNAL4 (121040334): dynein axonemal light chain 4 [K10412]
DCTN2 (121040873): dynactin 2 [K10424]
DCTN3 (121034601): dynactin 3 [K10425]
DCTN4 (121045135): dynactin 4 [K10426]
DCTN5 (121019376): dynactin 5 [K10427]
DCTN6 (121039784): dynactin 6 [K10428]
MAP1LC3B (121009907): microtubule-associated proteins 1A/1B light chain 3B [K10435]
MAP1LC3A (121012286): microtubule-associated proteins 1A/1B light chain 3A [K10435]
121014983: microtubule-associated proteins 1A\/1B light chain 3C-like [K10435]
MAP1LC3C (121015103): microtubule-associated proteins 1A/1B light chain 3C [K10435]
SETX (121035141): ATP-dependent RNA/DNA helicase, senataxin [K10706; EC 5.6.2.5, 5.6.2.3]
VAPB (121019923): vesicle-associated membrane protein-associated protein B\/C [K10707]
SEM1 (121028710): 26S proteasome complex subunit SEM1 [K10881]
DNAI2 (121015380): dynein axonemal intermediate chain 2 [K11143]
NDUFB11 (121026083): NADH dehydrogenase [ubiquinone] 1 beta subcomplex subunit 11, mitochondrial [K11351]
121037531: NADH dehydrogenase (ubiquinone) 1 alpha subcomplex subunit 12 [K11352]
NDUFA12 (121040597): NADH dehydrogenase [ubiquinone] 1 alpha subcomplex subunit 12 [K11352]
NDUFA13 (121011065): NADH dehydrogenase [ubiquinone] 1 alpha subcomplex subunit 13 [K11353]
HDAC6 (121026129): histone deacetylase 6 isoform X1 [K11407; EC 3.5.1.98]
TOMM40L (121015479): mitochondrial import receptor subunit TOM40B isoform X1 [K11518]
TOMM40 (121018582): mitochondrial import receptor subunit TOM40 homolog [K11518]
DERL1 (121042927): derlin-1 isoform X1 [K11519]
RANBP2 (121016484): E3 SUMO-protein ligase RanBP2 isoform X1 [K12172; EC 2.3.2.-]
CHMP2B (121036103): charged multivesicular body protein 2b [K12192]
TANK (121030608): TRAF family member-associated NF-kappa-B activator [K12650]
121016406: heterogeneous nuclear ribonucleoprotein A1-like [K12741]
121024045: heterogeneous nuclear ribonucleoprotein A1-like isoform X1 [K12741]
HNRNPA3 (121030750): heterogeneous nuclear ribonucleoprotein A3 isoform X1 [K12741]
121031657: heterogeneous nuclear ribonucleoprotein A1-like [K12741]
121033532: LOW QUALITY PROTEIN: heterogeneous nuclear ribonucleoprotein A3-like [K12741]
HNRNPA1 (121038449): heterogeneous nuclear ribonucleoprotein A1 isoform X1 [K12741]
121039302: heterogeneous nuclear ribonucleoprotein A3-like isoform X1 [K12741]
ALYREF (121024108): THO complex subunit 4 [K12881]
NCBP1 (121034703): nuclear cap-binding protein subunit 1 isoform X1 [K12882]
SRSF3 (121029362): serine/arginine-rich splicing factor 3 [K12892]
121024366: serine/arginine-rich splicing factor 7 [K12896]
FUS (121022232): RNA-binding protein FUS [K13098]
HNRNPA2B1 (121028594): heterogeneous nuclear ribonucleoproteins A2/B1 [K13158]
MATR3 (121010780): matrin 3 [K13213]
NOS1 (121010269): nitric oxide synthase, brain isoform X1 [K13240; EC 1.14.13.39]
NOS2 (121017178): nitric oxide synthase, inducible isoform X1 [K13241; EC 1.14.13.39]
VCP (121034622): transitional endoplasmic reticulum ATPase isoform X1 [K13525]
SEC13 (121041264): protein SEC13 homolog isoform X1 [K14004]
121021741: LOW QUALITY PROTEIN: nuclear RNA export factor 3-like [K14284]
NXF1 (121023822): nuclear RNA export factor 1 isoform X1 [K14284]
121024356: nuclear RNA export factor 2-like [K14284]
121024860: LOW QUALITY PROTEIN: nuclear RNA export factor 2-like [K14284]
NXT1 (121012565): NTF2-related export protein 1 [K14285]
NXT2 (121025707): NTF2-related export protein 2 isoform X1 [K14285]
NUP50 (121040188): nuclear pore complex protein Nup50 [K14295]
NUP153 (121020480): nuclear pore complex protein Nup153 isoform X1 [K14296]
NUP98 (121039213): nuclear pore complex protein Nup98-Nup96 isoform X1 [K14297]
RAE1 (121019894): mRNA export factor [K14298]
SEH1L (121033215): nucleoporin SEH1 isoform X1 [K14299]
NUP133 (121023248): nuclear pore complex protein Nup133 isoform X1 [K14300]
NUP107 (121040775): nuclear pore complex protein Nup107 isoform X1 [K14301]
NUP37 (121040528): nucleoporin Nup37 [K14302]
NUP160 (121043955): nuclear pore complex protein Nup160 [K14303]
NUP85 (121017908): nuclear pore complex protein Nup85 isoform X1 [K14304]
NUP43 (121013327): nucleoporin Nup43 [K14305]
NUP62 (121018801): nuclear pore glycoprotein p62 [K14306]
NUP62CL (121025708): nucleoporin-62 C-terminal-like protein isoform X1 [K14306]
NUP58 (121012748): nucleoporin p58/p45 isoform X1 [K14307]
NUP54 (121034063): nucleoporin p54 isoform X1 [K14308]
NUP93 (121045338): nuclear pore complex protein Nup93 isoform X1 [K14309]
NUP205 (121028287): nuclear pore complex protein Nup205 [K14310]
NUP188 (121035082): nucleoporin NUP188 isoform X1 [K14311]
NUP155 (121043655): nuclear pore complex protein Nup155 [K14312]
NUP35 (121030791): nucleoporin NUP35 isoform X1 [K14313]
NUP210L (121015681): nuclear pore membrane glycoprotein 210-like isoform X1 [K14314]
NUP210 (121041200): nuclear pore membrane glycoprotein 210 isoform X1 [K14314]
NDC1 (121027157): nucleoporin NDC1 [K14315]
POM121C (121017714): nuclear envelope pore membrane protein POM 121C isoform X1 [K14316]
POM121L2 (121020435): POM121-like protein 2 [K14316]
NUP214 (121035120): nuclear pore complex protein Nup214 [K14317]
NUP88 (121016070): nuclear pore complex protein Nup88 [K14318]
SQSTM1 (121010520): sequestosome-1 isoform X1 [K14381]
ACTR1B (121016391): beta-centractin [K16575]
ACTR1A (121037164): alpha-centractin [K16575]
ACTR10 (121031826): actin-related protein 10 [K16576]
ANG (121031412): angiogenin [K16631; EC 3.1.27.-]
ANXA7 (121036788): annexin A7 isoform X1 [K17095]
ANXA11 (121036857): annexin A11 [K17095]
RB1CC1 (121038271): RB1-inducible coiled-coil protein 1 isoform X1 [K17589]
ATG14 (121031803): beclin 1-associated autophagy-related key regulator [K17889]
ATG2A (121023814): autophagy-related protein 2 homolog A isoform X1 [K17906]
ATG2B (121032262): autophagy-related protein 2 homolog B isoform X1 [K17906]
WIPI1 (121015327): WD repeat domain phosphoinositide-interacting protein 1 isoform X1 [K17908]
WIPI2 (121017530): WD repeat domain phosphoinositide-interacting protein 2 isoform X1 [K17908]
AMBRA1 (121043470): activating molecule in BECN1-regulated autophagy protein 1 isoform X1 [K17985]
GLE1 (121035068): nucleoporin GLE1 isoform X1 [K18723]
SPG11 (121041622): spatacsin [K19026]
ATG101 (121038547): autophagy-related protein 101 [K19730]
OPTN (121014807): optineurin isoform X1 [K19946]
SIGMAR1 (121034603): sigma non-opioid intracellular receptor 1 isoform X1 [K20719]
MCU (121036774): calcium uniporter protein, mitochondrial isoform X1 [K20858]
NRBF2 (121036680): nuclear receptor-binding factor 2 isoform X1 [K21246]
ULK1 (121022734): serine/threonine-protein kinase ULK1 [K21357; EC 2.7.11.1]
CHCHD10 (121023020): coiled-coil-helix-coiled-coil-helix domain-containing protein 10 [K22759]
FIG4 (121029891): phosphatidylinositol 3,5-bisphosphate 5-phosphatase [K22913; EC 3.1.3.-]
TARDBP (121021006): TAR DNA-binding protein 43 [K23600]
C9orf72 (121034547): guanine nucleotide exchange C9orf72 homolog [K23609]
WDR41 (121014195): WD repeat-containing protein 41 isoform X1 [K23610]
SMCR8 (121015817): guanine nucleotide exchange protein SMCR8 [K23611]
ATXN2 (121010334): ataxin-2 isoform X1 [K23625]
ATXN2L (121022485): ataxin-2-like protein isoform X1 [K23625]
